# Multi-process regulation > TOR (Target Of Rapamycin) signalling > TOR kinase substrates > TOR-dependent regulatory protein (TAP46) of protein phosphatase complex

Organism: Spirodela polyrhiza
Source: MapMan bin assignment (MapMan store resource 545)

Genes assigned to this bin (1):
- spipo26g0026400

Identifier: 27.10.2.3
Parent bin: Multi-process regulation > TOR (Target Of Rapamycin) signalling > TOR kinase substrates
